Pathway: ABC transporters - Fructilactobacillus vespulae
KEGG pathway fvs02010
Organism: Fructilactobacillus vespulae (Prokaryotes > Bacteria > Bacilli > Fructilactobacillus)
Derived from the reference map by orthology, which does not show that the pathway is active here.
Only part of this genome's gene assignments is listed here.
Class: Environmental Information Processing > Membrane transport

## Interactions and regulation (reference wiring, genes placed by orthology)
- Key: -> activation, -| inhibition, => induced expression, =| repressed expression, --- binding, -+- dissociation, ..> indirect effect, -/- lost interaction, ... state change.
- Orthophosphate is linked to the complex of pstA + pstC (relation type not given)
- L-Aspartate/L-Glutamate/L-Glutamine is linked to R4B61_01430 [peb1B] (relation type not given)
- D-Methionine is linked to R4B61_02415 [metQ] (relation type not given)
- Biotin is linked to R4B61_02595 [ecfT] (relation type not given)

## Genes
- pstC (R4B61_00690): phosphate transport system permease protein [K02037]
- pstA (R4B61_00685): phosphate transport system permease protein [K02038]
- R4B61_02415: MetQ/NlpA family ABC transporter substrate-binding protein [K02073]
- R4B61_01430: amino acid ABC transporter permease [K10040]
- R4B61_02595: energy-coupling factor transporter transmembrane component T [K16785]
